Organism: Durio zibethinus
Source: MapMan bin assignment (PLAZA 5.0)

Genes assigned to this bin (1):
- Duzib268G0289

MapMan bin: Photosynthesis > photophosphorylation > cytochrome b6/f complex > assembly > CCB cytochrome b6 maturation system (system IV) > assembly factor (CCB4)
Identifier: 1.1.2.9.1.4
Parent bin: Photosynthesis > photophosphorylation > cytochrome b6/f complex > assembly > CCB cytochrome b6 maturation system (system IV)
